L-proline biosynthesis in Candidatus Filomicrobium marinum

Class: Amino-acid biosynthesis. Proteins placed by automatic annotation (unreviewed entries).

Sub-pathway: L-glutamate 5-semialdehyde from L-glutamate
Step 1 of 2: glutamate 5-kinase (EC 2.7.2.11). Genes: proB (YBN1229_v1_1382, A0A0D6JD56)
  L-glutamate + ATP = L-glutamyl 5-phosphate + ADP [RHEA:14877]
Step 2 of 2: glutamate-5-semialdehyde dehydrogenase (EC 1.2.1.41). Genes: proA (YBN1229_v1_1381, A0A0D6JD99)
  L-glutamate 5-semialdehyde + phosphate + NADP(+) = L-glutamyl 5-phosphate + NADPH + H(+) [RHEA:19541]

Sub-pathway: L-proline from L-glutamate 5-semialdehyde
Step 1 of 1: pyrroline-5-carboxylate reductase (EC 1.5.1.2). Genes: proC (YBN1229_v1_2444, A0A0D6JGI4)
  L-proline + NAD(+) = (S)-1-pyrroline-5-carboxylate + NADH + 2 H(+) [RHEA:14105]
  L-proline + NADP(+) = (S)-1-pyrroline-5-carboxylate + NADPH + 2 H(+) [RHEA:14109]
